Organism: Eucalyptus grandis
Source: MapMan bin assignment (MapMan 3, Phytozome 201)

Genes assigned to this bin (19):
EUGRSUZ_E00271, EUGRSUZ_L03188, LOC104414572, LOC104422369, LOC104422386, LOC104425490, LOC104432955, LOC104436536, LOC104437810, LOC104438197, LOC104438509, LOC104440064, LOC104445262, LOC104449675, LOC104454400, LOC104456856, XM_030626018.1, XM_030632967.1, XM_030647909.1

MapMan bin: RNA > regulation of transcription > C3H zinc finger family
Identifier: 27.3.12
Parent bin: RNA > regulation of transcription
